PD-L1 expression and PD-1 checkpoint pathway in cancer - Rhinolophus hipposideros (lesser horseshoe bat)
KEGG pathway rhii05235
Organism: Rhinolophus hipposideros (lesser horseshoe bat) (Eukaryotes > Animals > Mammals > Chiroptera)
The steps and any description are KEGG's general ones. This genome's genes are matched to them by orthology.
Only part of this genome's gene assignments is listed here.
Class: Human Diseases > Cancer: overview

Programmed cell death 1 (PD1) and its ligand (PDL1) are key regulatory physiological immune checkpoints that maintain self-tolerance in the organism by regulating the degree of activation of T and B  cells amongst other immune cell types. In solid tumors, the PD-1/PD-L1 inhibitory pathway can be (mis-)used to silence the immune system by increasing the expression of PD-L1 on the tumor cell surface. Up-regulation of PD-L1 is caused by activation of pro-survival pathways MAPK and PI3K/Akt as well as transcriptional factors HIF-1, STAT3 and NF-kappa B. The MAPK and PI3K signalling pathways are activated by gene mutations and growth factors. PD-L1 on tumor cells may then engage the PD-1 receptors resulting in suppression of T-cell mediated immune response. Therapeutic antibodies blocking the PD-1/PD-L1 pathway by targeting PD-L1 or PD-1 are highly effective in rescuing T cell anti-tumor effector functions.

Interactions and regulation (reference wiring, genes placed by orthology):
Key: -> activation, -| inhibition, => induced expression, =| repressed expression, --- binding, -+- dissociation, ..> indirect effect, -/- lost interaction, ... state change.
HIF1A => CD274
EGFR -> NRAS; PIK3CA group (PIK3CA, PIK3CD, PIK3CB, PIK3R1, PIK3R2, LOC308500685)
PIK3CA group -> Phosphatidylinositol-3,4,5-trisphosphate
Phosphatidylinositol-3,4,5-trisphosphate -> AKT2/AKT3/AKT1
AKT2/AKT3/AKT1 -> CHUK/IKBKB/IKBKG (phosphorylation)
AKT2/AKT3/AKT1 -> MTOR (indirect effect)
MTOR -> RPS6KB1/RPS6KB2 (phosphorylation)
CHUK/IKBKB/IKBKG phosphorylates NFKBIB/NFKBIA
NFKBIB/NFKBIA -+- NFKB1/RELA
NFKB1/RELA => CD274
NRAS -> RAF1
RAF1 -> MAP2K2 (phosphorylation)
MAP2K2 -> MAPK1/MAPK3 (phosphorylation)
MAPK1/MAPK3 -> FOS
FOS => CD274
PTEN -/- Phosphatidylinositol-3,4,5-trisphosphate
IFNG -> IFNGR1/IFNGR2
IFNGR1/IFNGR2 -> NRAS; PIK3CA group; JAK1/JAK2
JAK1/JAK2 -> STAT1/STAT3 (phosphorylation)
STAT1/STAT3 => CD274
TLR9 -> the complex of MYD88 + TIRAP; TICAM1
TICAM1 -> CHUK/IKBKB/IKBKG (indirect effect)
MAPK1/MAPK3 -> NFATC1/NFATC3
NFATC1/NFATC3 => CD274
NFKB1/RELA -+- NFKBIB/NFKBIA
PTPN11/LOC308501149 => BATF3/BATF/BATF2 (indirect effect)
PTPN11/LOC308501149 -| CSNK2B (indirect effect)
PTPN11/LOC308501149 -| PRKCQ
PTPN11/LOC308501149 -| PIK3CA group; MAPK1/MAPK3 (dephosphorylation)
CSNK2B -| PTEN
PTEN -| Phosphatidylinositol-3,4,5-trisphosphate (dephosphorylation)
PRKCQ -> NFKB1/RELA
MAPK1/MAPK3 -> FOS (phosphorylation)
Calcium cation -> PPP3CA group (PPP3CA, PPP3CB, PPP3CC, PPP3R2, PPP3R1)
PPP3CA group -> NFATC1/NFATC3 (dephosphorylation)
MAP2K3 -> MAPK13/MAPK14/MAPK12 (phosphorylation)
CD28 -> PIK3CA group; PRKCQ
PLCG1 -> D-myo-Inositol 1,4,5-trisphosphate; Diacylglycerol

Genes:
PIK3CA (308489018): phosphatidylinositol-4,5-bisphosphate 3-kinase catalytic subunit alpha/beta/delta [K00922; EC 2.7.1.153]
PIK3CD (308501275): phosphatidylinositol-4,5-bisphosphate 3-kinase catalytic subunit alpha/beta/delta [K00922; EC 2.7.1.153]
PIK3CB (308507213): phosphatidylinositol-4,5-bisphosphate 3-kinase catalytic subunit alpha/beta/delta [K00922; EC 2.7.1.153]
PTEN (308508443): phosphatidylinositol-3,4,5-trisphosphate 3-phosphatase and dual-specificity protein phosphatase PTEN [K01110; EC 3.1.3.16, 3.1.3.48, 3.1.3.67]
PLCG1 (308490903): phosphatidylinositol phospholipase C, gamma-1 [K01116; EC 3.1.4.11]
NFKB1 (308496654): nuclear factor NF-kappa-B p105 subunit [K02580]
NFKBIB (308490246): NF-kappa-B inhibitor beta [K02581]
PIK3R1 (308499960): phosphoinositide-3-kinase regulatory subunit alpha/beta/delta [K02649]
LOC308500685 (308500685): phosphoinositide-3-kinase regulatory subunit alpha/beta/delta [K02649]
PIK3R2 (308509166): phosphoinositide-3-kinase regulatory subunit alpha/beta/delta [K02649]
CSNK2B (308493903): casein kinase II subunit beta [K03115]
PPP3CA (308496719): serine/threonine-protein phosphatase 2B catalytic subunit [K04348; EC 3.1.3.16]
PPP3CB (308508435): serine/threonine-protein phosphatase 2B catalytic subunit [K04348; EC 3.1.3.16]
PPP3CC (308508711): serine/threonine-protein phosphatase 2B catalytic subunit [K04348; EC 3.1.3.16]
EGFR (308510177): epidermal growth factor receptor [K04361; EC 2.7.10.1]
RAF1 (308507257): RAF proto-oncogene serine/threonine-protein kinase [K04366; EC 2.7.11.1]
MAP2K2 (308508648): mitogen-activated protein kinase kinase 2 [K04369; EC 2.7.12.2]
MAPK1 (308492400): mitogen-activated protein kinase 1/3 [K04371; EC 2.7.11.24]
MAPK3 (308493891): mitogen-activated protein kinase 1/3 [K04371; EC 2.7.11.24]
FOS (308497349): proto-oncogene protein c-fos [K04379]
MAP2K3 (308488160): mitogen-activated protein kinase kinase 3 [K04432; EC 2.7.12.2]
MAPK13 (308495952): p38 MAP kinase [K04441; EC 2.7.11.24]
MAPK14 (308495953): p38 MAP kinase [K04441; EC 2.7.11.24]
MAPK12 (308501737): p38 MAP kinase [K04441; EC 2.7.11.24]
NFATC1 (308509949): nuclear factor of activated T-cells, cytoplasmic 1 [K04446]
JAK2 (308505255): Janus kinase 2 [K04447; EC 2.7.10.2]
AKT2 (308490466): RAC serine/threonine-protein kinase [K04456; EC 2.7.11.1]
AKT3 (308493304): RAC serine/threonine-protein kinase [K04456; EC 2.7.11.1]
AKT1 (308497689): RAC serine/threonine-protein kinase [K04456; EC 2.7.11.1]
CHUK (308507894): inhibitor of nuclear factor kappa-B kinase subunit alpha [K04467; EC 2.7.11.10]
IFNG (308502196): interferon gamma [K04687]
RPS6KB1 (308488818): ribosomal protein S6 kinase beta [K04688; EC 2.7.11.1]
RPS6KB2 (308504370): ribosomal protein S6 kinase beta [K04688; EC 2.7.11.1]
STAT3 (308488292): signal transducer and activator of transcription 3 [K04692]
MYD88 (308507387): myeloid differentiation primary response protein MyD88 [K04729]
NFKBIA (308497343): NF-kappa-B inhibitor alpha [K04734]
RELA (308504232): transcription factor p65 [K04735]
IFNGR1 (308495860): interferon gamma receptor 1 [K05132]
IFNGR2 (308504966): interferon gamma receptor 2 [K05133]
TIRAP (308492465): toll-interleukin 1 receptor (TIR) domain-containing adaptor protein [K05403]
TICAM1 (308508787): toll-like receptor adapter molecule 1 [K05842]
PPP3R2 (308504998): serine/threonine-protein phosphatase 2B regulatory subunit [K06268]
PPP3R1 (308506317): serine/threonine-protein phosphatase 2B regulatory subunit [K06268]
CD3G (308503610): T-cell surface glycoprotein CD3 gamma chain [K06452]
CD4 (308502805): T-cell surface glycoprotein CD4 [K06454]
CD28 (308498512): CD28 antigen [K06470]
CD274 (308504766): programmed cell death 1 ligand 1 [K06745]
MTOR (308501156): serine/threonine-protein kinase mTOR [K07203; EC 2.7.11.1]
IKBKB (308497013): inhibitor of nuclear factor kappa-B kinase subunit beta [K07209; EC 2.7.11.10]
IKBKG (308495469): inhibitor of nuclear factor kappa-B kinase subunit gamma [K07210]
PTPN11 (308492214): tyrosine-protein phosphatase non-receptor type 11 [K07293; EC 3.1.3.48]
LOC308501149 (308501149): tyrosine-protein phosphatase non-receptor type 11 [K07293; EC 3.1.3.48]
NRAS (308487838): GTPase NRas [K07828]
HIF1A (308497319): hypoxia-inducible factor 1 alpha [K08268]
BATF3 (308487549): ATF-like basic leucine zipper transcriptional factor [K09034]
BATF (308497426): ATF-like basic leucine zipper transcriptional factor [K09034]
BATF2 (308503603): ATF-like basic leucine zipper transcriptional factor [K09034]
TLR9 (308507474): toll-like receptor 9 [K10161]
JAK1 (308500692): Janus kinase 1 [K11217; EC 2.7.10.2]
STAT1 (308499117): signal transducer and activator of transcription 1 [K11220]
NFATC3 (308490442): nuclear factor of activated T-cells, cytoplasmic 3 [K17333]
PRKCQ (308499961): novel protein kinase C theta type [K18052; EC 2.7.11.13]
